# Styrene degradation - Salicibibacter cibi
KEGG pathway scib00643
Organism: Salicibibacter cibi (Prokaryotes > Bacteria > Bacilli > Salicibibacter)
Genes are placed on KEGG's reference pathway by orthology. The organism may not use every step.
Class: Metabolism > Xenobiotics biodegradation and metabolism

Reactions
* Acrylamide => Acrylic acid. Acrylic acid + Ammonia <=> Acrylamide + H2O (R05551, EC 3.5.1.4). Catalysed by amidase: HUG20_01700, HUG20_03580, HUG20_05290.
* 3-Vinylcatechol => 2-Hydroxy-6-oxoocta-2,4,7-trienoate. 3-Vinylcatechol + Oxygen <=> 2-Hydroxy-6-oxoocta-2,4,7-trienoate (R05404, EC 1.13.11.2). Catalysed by catechol 2,3-dioxygenase: HUG20_16525.
* 2-Phenylacetamide => Phenylacetic acid. 2-Phenylacetamide + H2O <=> Phenylacetic acid + Ammonia (R02540, EC 3.5.1.4). Catalysed by amidase: HUG20_01700, HUG20_03580, HUG20_05290.
